Organism: Paenibacillus rhizovicinus. Proteins placed by automatic annotation (unreviewed entries).

Member: D-alanine--D-alanine ligase (EC 6.3.2.4). Genes: ddl (GZH47_12170, A0A6C0NZ56), ddl (GZH47_24220, A0A6C0P4X2)
  2 D-alanine + ATP = D-alanyl-D-alanine + ADP + phosphate + H(+) [RHEA:11224]
Member: UDP-N-acetylmuramate dehydrogenase (EC 1.3.1.98). Genes: murB (GZH47_05640, A0A6C0NVZ8)
  UDP-N-acetyl-alpha-D-muramate + NADP(+) = UDP-N-acetyl-3-O-(1-carboxyvinyl)-alpha-D-glucosamine + NADPH + H(+) [RHEA:12248]
Member: glutamate racemase (EC 5.1.1.3). Genes: murI (GZH47_07020, A0A6C0NWT5), racE (GZH47_27160, A0A6C0P6B8)
  L-glutamate = D-glutamate [RHEA:12813]
Member: UDP-N-acetylmuramoyl-L-alanine--D-glutamate ligase (EC 6.3.2.9). Genes: murD (GZH47_05655, A0A6C0NW50)
  UDP-N-acetyl-alpha-D-muramoyl-L-alanine + D-glutamate + ATP = UDP-N-acetyl-alpha-D-muramoyl-L-alanyl-D-glutamate + ADP + phosphate + H(+) [RHEA:16429]
Member: UDP-N-acetylglucosamine 1-carboxyvinyltransferase (EC 2.5.1.7). Genes: murA (GZH47_05635, A0A6C0NVY4), murA (GZH47_14955, A0A6C0P0C4), murA (GZH47_18250, A0A6C0P402), murA (GZH47_28400, A0A6C0P729)
  phosphoenolpyruvate + UDP-N-acetyl-alpha-D-glucosamine = UDP-N-acetyl-3-O-(1-carboxyvinyl)-alpha-D-glucosamine + phosphate [RHEA:18681]
Member: UDP-N-acetylmuramate--L-alanine ligase (EC 6.3.2.8). Genes: murC (GZH47_09880, A0A6C0NZM1), murC (GZH47_27425, A0A6C0P6K6)
  UDP-N-acetyl-alpha-D-muramate + L-alanine + ATP = UDP-N-acetyl-alpha-D-muramoyl-L-alanine + ADP + phosphate + H(+) [RHEA:23372]
Member: UDP-N-acetylmuramoyl-L-alanyl-D-glutamate--2,6-diaminopimelate ligase (EC 6.3.2.13). Genes: murE (GZH47_05670, A0A6C0NW84)
  UDP-N-acetyl-alpha-D-muramoyl-L-alanyl-D-glutamate + meso-2,6-diaminopimelate + ATP = UDP-N-acetyl-alpha-D-muramoyl-L-alanyl-gamma-D-glutamyl-meso-2,6-diaminopimelate + ADP + phosphate + H(+) [RHEA:23676]
Member: UDP-N-acetylmuramoyl-tripeptide--D-alanyl-D-alanine ligase (EC 6.3.2.10). Genes: murF (GZH47_05665, A0A6C0NW03), murF (GZH47_21160, A0A6C0P950)
  D-alanyl-D-alanine + UDP-N-acetyl-alpha-D-muramoyl-L-alanyl-gamma-D-glutamyl-meso-2,6-diaminopimelate + ATP = UDP-N-acetyl-alpha-D-muramoyl-L-alanyl-gamma-D-glutamyl-meso-2,6-diaminopimeloyl-D-alanyl-D-alanine + ADP + phosphate + H(+) [RHEA:28374]
Member: phospho-N-acetylmuramoyl-pentapeptide-transferase (EC 2.7.8.13). Genes: mraY (GZH47_05660, A0A6C0NW26), mraY (GZH47_09095, A0A6C0P9F0)
  UDP-N-acetyl-alpha-D-muramoyl-L-alanyl-gamma-D-glutamyl-meso-2,6-diaminopimeloyl-D-alanyl-D-alanine + di-trans,octa-cis-undecaprenyl phosphate = di-trans,octa-cis-undecaprenyl diphospho-N-acetyl-alpha-D-muramoyl-L-alanyl-D-glutamyl-meso-2,6-diaminopimeloyl-D-alanyl-D-alanine + UMP [RHEA:28386]
Member: undecaprenyldiphospho-muramoylpentapeptide beta-N-acetylglucosaminyltransferase (EC 2.4.1.227). Genes: murG (GZH47_05645, A0A6C0NWT2), murG (GZH47_21220, A0A6C0P5T4)
  di-trans,octa-cis-undecaprenyl diphospho-N-acetyl-alpha-D-muramoyl-L-alanyl-D-glutamyl-meso-2,6-diaminopimeloyl-D-alanyl-D-alanine + UDP-N-acetyl-alpha-D-glucosamine = di-trans,octa-cis-undecaprenyl diphospho-[N-acetyl-alpha-D-glucosaminyl-(1->4)]-N-acetyl-alpha-D-muramoyl-L-alanyl-D-glutamyl-meso-2,6-diaminopimeloyl-D-alanyl-D-alanine + UDP + H(+) [RHEA:31227]
Other members. Genes: amj (GZH47_01585, A0A6C0NU00), GZH47_05360 (A0A6C0NVX1), GZH47_04895 (A0A6C0P0K3), GZH47_21925 (A0A6C0P3X3), GZH47_11535 (A0A6C0P416), amj (GZH47_23300, A0A6C0P515), GZH47_15725 (A0A6C0P992), GZH47_27900 (A0A6C0PC15)

Pathway: peptidoglycan biosynthesis (cell wall biogenesis) in Paenibacillus rhizovicinus.
